N-acetylmuramate degradation in Brevibacterium iodinum ATCC 49514

Class: Amino-sugar metabolism. Proteins placed by automatic annotation (unreviewed entries).

Member: N-acetylmuramic acid 6-phosphate etherase (EC 4.2.1.126). Genes: murQ (BI49514_00413, A0A2H1HWF5)
  N-acetyl-D-muramate 6-phosphate + H2O = N-acetyl-D-glucosamine 6-phosphate + (R)-lactate [RHEA:26410]
